Citrate cycle (TCA cycle) in Dorea sp. CAG:105 (metagenomic species pangenome msp_0604)
Subsystem of Gut microbiome atlas model msp_0604, a genome-scale metabolic model of Dorea sp. CAG:105 (metagenomic species pangenome msp_0604). It holds 8 reactions.
The model file names no subsystems; reactions are grouped by the subsystem or pathway that their identifiers have in BiGG, VMH, KEGG or MetaCyc, so a group may be only a fragment of its pathway.

- H+ + Oxalosuccinate => CO2 + 2-Oxoglutarate in the cytosol. Oxalosuccinate:NADP+ oxidoreductase (decarboxylating) (EC 1.1.1.42), no gene assigned.
- ATP + Pyruvate + H2CO3 <=> ADP + Phosphate + Oxaloacetate + H+ in the cytosol. Pyruvate:carbon-dioxide ligase (ADP-forming) (EC 6.4.1.1), no gene assigned.
- H2O + Acetyl-CoA + Oxaloacetate => CoA + H+ + Citrate in the cytosol. Citrate oxaloacetate-lyase ((pro-3S)-CH2COO- -> acetyl-CoA) (EC 2.3.3.1, 2.3.3.3, 4.1.3.7), no gene assigned.
- Citrate <=> H2O + cis-Aconitate in the cytosol. citrate hydro-lyase (EC 4.2.1.3, 4.2.1.4), no gene assigned.
- Isocitrate <=> H2O + cis-Aconitate in the cytosol. isocitrate hydro-lyase (EC 4.2.1.3), no gene assigned.
- L-Malate <=> H2O + Fumarate in the cytosol. (S)-Malate hydro-lyase (EC 4.2.1.2), no gene assigned.
- Succinate + Q <=> Fumarate + QH2 in the cytosol. Succinate:ubiquinone oxidoreductase (EC 1.3.5.1), no gene assigned.
- NADPH + H+ + Oxalosuccinate => NADP + Isocitrate in the cytosol. Isocitrate:NADP+ oxidoreductase (decarboxylating) (EC 1.1.1.42), no gene assigned.